Pyridoxal 5'-phosphate salvage in Mangrovihabitans endophyticus

Class: Cofactor metabolism. Proteins placed by automatic annotation (unreviewed entries).

Sub-pathway: pyridoxal 5'-phosphate from pyridoxine 5'-phosphate
Step 1 of 1: pyridoxal 5'-phosphate synthase (EC 1.4.3.5). Genes: pdxH (GCM10012284_35860, A0A8J3C000)
  pyridoxine 5'-phosphate + O2 = pyridoxal 5'-phosphate + H2O2 [RHEA:15149]
  pyridoxamine 5'-phosphate + O2 + H2O = pyridoxal 5'-phosphate + H2O2 + NH4(+) [RHEA:15817]
